superpathway of thiamine diphosphate biosynthesis III (eukaryotes)

Organism: Cicer arietinum ICC4958
Source: Carietinum_icc4958Cyc enzyme list, placed on PMN pathways by enzyme name (computationally predicted pathway/genome database)

Reactions in order:
[4-amino-2-methyl-5-diphosphomethylpyrimidine biosynthesis]
1. S-adenosyl-L-methionine + 5-amino-1-(5-phospho-β-D-ribosyl)imidazole => 4-amino-2-methyl-5-(phosphooxymethyl)pyrimidine + 5'-deoxyadenosine + L-methionine + formate + carbon monoxide + 3 H+ (EC 4.1.99.17; PYRIMSYN1-RXN)
   enzyme: phosphomethylpyrimidine synthase, encoded by Ca_12356
2. 4-amino-2-methyl-5-(phosphooxymethyl)pyrimidine + ATP => 4-amino-2-methyl-5-(diphosphooxymethyl)pyrimidine + ADP (EC 2.7.4.7; PYRIMSYN3-RXN)
   enzyme: phosphomethylpyrimidine kinase, encoded by Ca_23525, Ca_02797
[thiazole biosynthesis III (eukaryotes)]
3. glycine + a [protein]-L-cysteine + NAD+ => 2-carboxylate-4-methyl-5-beta-(ethyl adenosine 5-diphosphate) thiazole + nicotinamide + a [protein]-2-aminoprop-2-enoate + 3 H2O + 2 H+ (EC 2.4.2.60; RXNQT-4300)
   enzyme: thiazole synthase (eucaryotic), encoded by Ca_17115, Ca_10475, Ca_10476, Ca_10485, Ca_10495, Ca_10496, Ca_10504, Ca_10510, Ca_10558
4. 2-carboxylate-4-methyl-5-beta-(ethyl adenosine 5-diphosphate) thiazole + H2O => AMP + 4-methyl-5-(2-phosphooxyethyl)thiazole + CO2 + H+ (RXNQT-4301)
   enzyme: 4-methyl-5-(2-phosphonooxyethyl)thiazole synthase, encoded by Ca_17115, Ca_10475, Ca_10476, Ca_10485, Ca_10495, Ca_10496, Ca_10504, Ca_10510, Ca_10558
[thiamine diphosphate biosynthesis IV (eukaryotes)]
5. 4-methyl-5-(2-phosphooxyethyl)thiazole + 4-amino-2-methyl-5-(diphosphooxymethyl)pyrimidine + H+ => thiamine phosphate + diphosphate (EC 2.5.1.3; THI-P-SYN-RXN)
   enzyme: thiamine phosphate synthase, encoded by Ca_23525, Ca_02797, Ca_16913
6. thiamine phosphate + H2O => thiamine + phosphate (EC 3.1.3.100; RXNQT-4191)
   no enzyme is linked to this step in the database
7. thiamine + ATP => H+ + thiamine diphosphate + AMP (EC 2.7.6.2; THIAMIN-PYROPHOSPHOKINASE-RXN)
   enzyme: thiamine pyrophosphokinase, encoded by Ca_00056, Ca_29652, Ca_05416

Genes (16): Ca_12356, Ca_23525, Ca_02797, Ca_17115, Ca_10475, Ca_10476, Ca_10485, Ca_10495, Ca_10496, Ca_10504, Ca_10510, Ca_10558, Ca_16913, Ca_00056, Ca_29652, Ca_05416

Identifier: THISYNARA-PWY
Synonyms: vitamin B1 biosynthesis IV (eukaryotes); thiamine diphosphate biosynthesis (plants)
Pathway class: Thiamine Biosynthesis
Sub-pathways: thiazole biosynthesis III (eukaryotes); thiamine diphosphate biosynthesis IV (eukaryotes); 4-amino-2-methyl-5-diphosphomethylpyrimidine biosynthesis
Evidence in the reference record: computational

Summary (from the reference record of this pathway):
General Background Thiamine diphosphate, also known as vitamin B1, is known to play a fundamental role in energy metabolism. It is an essential cofactor for a variety of enzymes such as transketolase, pyruvate dehydrogenase, pyruvate decarboxylase, and α-ketoglutarate dehydrogenase [PMID 15326535]. Its discovery followed from the original early research on the anti-beriberi factor found in rice bran. Beriberi, a neurological disease, was particularly prevalent in Asia, where the refining of rice resulted in the removal of the thiamine-containing husk. Thiamine is synthesized de novo by microorganisms, plants and some lower eukaryotes (e.g. Plasmodium), but not by higher eukaryotes, which must obtain it through their diet. About This Pathway The thiamine biosynthesis pathway illustrated here has been most extensively studied in the yeast Saccharomyces cerevisiae and the plant Arabidopsis thaliana col. Thiamine phosphate is formed by the coupling of two moieties, the pyrimidine 4-amino-2-methyl-5-(diphosphomethyl)pyrimidine and the thiazole 4-methyl-5-(2-phosphooxyethyl)thiazole, which are produced by two different pathways. In eukaryotes thiamine phosphate is first dephosphorylated intothiamine, which is diphosphorylated to thiamine diphosphate, the activive form of thiamine. The occurrence of thiamine triphosphate in plants has also been demonstrated; however the physiological function of that compound remains to be shown [PMID 12943234]. While many of the enzymes involved in eukaryotic thiamine biosynthesis have been identified, most of the enzymes have not been extensively characterized at a biochemical level. Moreover, several steps in the pathway require further clarification. For example, the source of the sulfur in thiazole has not been identified, and the gene encoding the putative TMP phosphatase has not been discovered. The subcellular compartmentalization of thiamine biosynthesis is also a subject of on-going investigation. The Arabidopsis proteins TH1, ThiC, and TH1 all localize to the chloroplasts [PMID 18048325, 18332905, 17174261, 11575719], but THI1 can also localize to the mitochondria [PMID 11575719]. The downstream TPK1 and TPK2 enzymes are both cytosolic in Arabidopsis [PMID 17611796], suggesting that intermediates in the vitamin B1 biosynthesis pathway may need to be transported out of organelles for thiamine diphosphate synthesis to be completed. In addition, because TPP is used as a cofactor for enzymes present in different organelles, TPP transporters likely exist as well [PMID 17611796].
